CDH11
Organism: Callithrix jacchus

Ligands in cell-cell communication lists:
1. ANGPTL4: listed by ConnectomeDB2025; inferred from the human pair; PMID 28740178
2. CDH11: listed by ConnectomeDB2025; inferred from the human pair; PMID 29742438
3. CDH8: listed by ConnectomeDB2025; inferred from the human pair; PMID 29742438